Dimethylallyl diphosphate biosynthesis in Idiomarina aquatica

Class: Isoprenoid biosynthesis. Proteins placed by automatic annotation (unreviewed entries).

Sub-pathway: dimethylallyl diphosphate from (2E)-4-hydroxy-3-methylbutenyl diphosphate
Step 1 of 1: 4-hydroxy-3-methylbut-2-enyl diphosphate reductase (EC 1.17.7.4). Genes: ispH (DEU29_11376, A0A4R6P224)
  isopentenyl diphosphate + 2 oxidized [2Fe-2S]-[ferredoxin] + H2O = (2E)-4-hydroxy-3-methylbut-2-enyl diphosphate + 2 reduced [2Fe-2S]-[ferredoxin] + 2 H(+) [RHEA:24488]
  dimethylallyl diphosphate + 2 oxidized [2Fe-2S]-[ferredoxin] + H2O = (2E)-4-hydroxy-3-methylbut-2-enyl diphosphate + 2 reduced [2Fe-2S]-[ferredoxin] + 2 H(+) [RHEA:24825]
